A KEGG organism pathway
Organism: Spermophilus citellus (European ground squirrel)
Derived from the reference map by orthology, which does not show that the pathway is active here.
Only part of this genome's gene assignments is listed here.

Reactions:
GD3 => GT3. CMP-N-acetylneuraminate + GD3 <=> CMP + GT3 (R05947, EC 2.4.3.8). Catalysed by alpha-N-acetyl-neuraminate alpha-2,8-sialyltransferase (sialyltransferase 8E): ST8SIA5 (308631847).
Lactosylceramide => GA2. UDP-N-acetyl-D-galactosamine + Lactosylceramide <=> UDP + GA2 (R05938, EC 2.4.1.92). Catalysed by (N-Acetylneuraminyl)-galactosylglucosylceramide N-acetylgalactosaminyltransferase: B4GALNT1 (308657809).
GA2 => Asialo-GM1. UDP-D-galactose + GA2 <=> UDP + Asialo-GM1 (R05956, EC 2.4.1.62). Catalysed by ganglioside galactosyltransferase: B3GALT4 (308649685).
GM1b => GD1c. CMP-N-acetylneuraminate + GM1b <=> CMP + GD1c (R05958). Catalysed by alpha-N-acetyl-neuraminate alpha-2,8-sialyltransferase (sialyltransferase 8E): ST8SIA5.
GM1b => GD1a. CMP-N-acetylneuraminate + GM1b <=> CMP + GD1a (R05959, EC 2.4.3.7). Catalysed by N-acetylgalactosaminide alpha-2,6-sialyltransferase (sialyltransferase 7D): ST6GALNAC4 (308642503).
GM3 => GM2. UDP-N-acetyl-D-galactosamine + GM3 <=> UDP + GM2 (R05939, EC 2.4.1.92). Catalysed by (N-Acetylneuraminyl)-galactosylglucosylceramide N-acetylgalactosaminyltransferase: B4GALNT1.
GM2 => GM1. UDP-D-galactose + GM2 <=> UDP + GM1 (R05941, EC 2.4.1.62). Catalysed by ganglioside galactosyltransferase: B3GALT4.
GD1a => GT1a. CMP-N-acetylneuraminate + GD1a <=> CMP + GT1a (R05943, EC 2.4.3.-). Catalysed by alpha-N-acetyl-neuraminate alpha-2,8-sialyltransferase (sialyltransferase 8E): ST8SIA5.
GM1 => GM2. GM1 + H2O <=> GM2 + D-Galactose (R06010, EC 3.2.1.23). Catalysed by beta-galactosidase: GLB1 (308643910).
GD3 => GD2. UDP-N-acetyl-D-galactosamine + GD3 <=> UDP + GD2 (R05946, EC 2.4.1.92). Catalysed by (N-Acetylneuraminyl)-galactosylglucosylceramide N-acetylgalactosaminyltransferase: B4GALNT1.
GD2 => GD1b. UDP-D-galactose + GD2 <=> UDP + GD1b (R05948, EC 2.4.1.62). Catalysed by ganglioside galactosyltransferase: B3GALT4.
GT1b => GQ1b. CMP-N-acetylneuraminate + GT1b <=> CMP + GQ1b (R05950, EC 2.4.99.-). Catalysed by alpha-N-acetyl-neuraminate alpha-2,8-sialyltransferase (sialyltransferase 8E): ST8SIA5.
GT3 => GT2. UDP-N-acetyl-D-galactosamine + GT3 <=> UDP + GT2 (R05952, EC 2.4.1.92). Catalysed by (N-Acetylneuraminyl)-galactosylglucosylceramide N-acetylgalactosaminyltransferase: B4GALNT1.
GT2 => GT1c. UDP-D-galactose + GT2 <=> UDP + GT1c (R05953, EC 2.4.1.62). Catalysed by ganglioside galactosyltransferase: B3GALT4.

The pathway described above: Glycosphingolipid biosynthesis - ganglio series - Spermophilus citellus (European ground squirrel)
KEGG pathway scil00604
Class: Metabolism > Glycan biosynthesis and metabolism
